Organism: Enhygromyxa salina. Proteins placed by automatic annotation (unreviewed entries).

Sub-pathway: 5-phospho-alpha-D-ribose 1-diphosphate from D-ribose 5-phosphate (route I)
Step 1 of 1: ribose-phosphate diphosphokinase (EC 2.7.6.1). Genes: prs (ENSA5_53220, A0A2S9XGD4)
  D-ribose 5-phosphate + ATP = 5-phospho-alpha-D-ribose 1-diphosphate + AMP + H(+) [RHEA:15609]

Pathway: 5-phospho-alpha-D-ribose 1-diphosphate biosynthesis (metabolic intermediate biosynthesis) in Enhygromyxa salina.
